# Histidine metabolism - Hydrogenophaga crocea
KEGG pathway hcz00340
Organism: Hydrogenophaga crocea (Prokaryotes > Bacteria > Betaproteobacteria > Hydrogenophaga)
Derived from the reference map by orthology, which does not show that the pathway is active here.
Class: Metabolism > Amino acid metabolism

Histidine biosynthesis, PRPP => histidine (module M00026, complete in this genome):
1. 5-Phospho-alpha-D-ribose 1-diphosphate <=> 1-(5-Phospho-D-ribosyl)-ATP. 1-(5-Phospho-D-ribosyl)-ATP + Diphosphate <=> ATP + 5-Phospho-alpha-D-ribose 1-diphosphate (R01071, EC 2.4.2.17). Catalysed by ATP phosphoribosyltransferase: G9Q37_20875; ATP phosphoribosyltransferase regulatory subunit: G9Q37_08575.
2. 1-(5-Phospho-D-ribosyl)-ATP => Phosphoribosyl-AMP. 1-(5-Phospho-D-ribosyl)-ATP + H2O <=> Phosphoribosyl-AMP + Diphosphate (R04035, EC 3.6.1.31). Catalysed by phosphoribosyl-ATP pyrophosphohydrolase: G9Q37_20915.
3. Phosphoribosyl-AMP => 5-(5-Phospho-D-ribosylaminoformimino)-1-(5-phosphoribosyl)-imidazole-4-carboxamide. Phosphoribosyl-AMP + H2O <=> 5-(5-Phospho-D-ribosylaminoformimino)-1-(5-phosphoribosyl)-imidazole-4-carboxamide (R04037, EC 3.5.4.19). Catalysed by phosphoribosyl-AMP cyclohydrolase: hisI (G9Q37_20910).
4. 5-(5-Phospho-D-ribosylaminoformimino)-1-(5-phosphoribosyl)-imidazole-4-carboxamide <=> N-(5'-Phospho-D-1'-ribulosylformimino)-5-amino-1-(5''-phospho-D-ribosyl)-4-imidazolecarboxamide (R04640, EC 5.3.1.16). Catalysed by phosphoribosylformimino-5-aminoimidazole carboxamide ribotide isomerase: hisA (G9Q37_20900).
5. N-(5'-Phospho-D-1'-ribulosylformimino)-5-amino-1-(5''-phospho-D-ribosyl)-4-imidazolecarboxamide => D-erythro-1-(Imidazol-4-yl)glycerol 3-phosphate. N-(5'-Phospho-D-1'-ribulosylformimino)-5-amino-1-(5''-phospho-D-ribosyl)-4-imidazolecarboxamide + L-Glutamine <=> D-erythro-1-(Imidazol-4-yl)glycerol 3-phosphate + 1-(5'-Phosphoribosyl)-5-amino-4-imidazolecarboxamide + L-Glutamate (R04558, EC 4.3.2.10). Catalysed by imidazole glycerol-phosphate synthase subunit HisF: hisF (G9Q37_18375), hisF (G9Q37_20905); imidazole glycerol-phosphate synthase subunit HisH: hisH (G9Q37_18380), hisH (G9Q37_20895).
6. D-erythro-1-(Imidazol-4-yl)glycerol 3-phosphate => 3-(Imidazol-4-yl)-2-oxopropyl phosphate. D-erythro-1-(Imidazol-4-yl)glycerol 3-phosphate <=> 3-(Imidazol-4-yl)-2-oxopropyl phosphate + H2O (R03457, EC 4.2.1.19). Catalysed by imidazoleglycerol-phosphate dehydratase: hisB (G9Q37_20890).
7. 3-(Imidazol-4-yl)-2-oxopropyl phosphate <=> L-Histidinol phosphate. L-Histidinol phosphate + 2-Oxoglutarate <=> 3-(Imidazol-4-yl)-2-oxopropyl phosphate + L-Glutamate (R03243, EC 2.6.1.9). Catalysed by histidinol-phosphate aminotransferase: G9Q37_20885.
8. L-Histidinol phosphate => L-Histidinol. Reaction R03013. No gene is listed for this step.
9. L-Histidinol => L-Histidinal. L-Histidinol + NAD+ <=> L-Histidinal + NADH + H+ (R03012, EC 1.1.1.23). Catalysed by histidinol dehydrogenase: hisD (G9Q37_20880).
10. L-Histidinal => L-Histidine. L-Histidinal + H2O + NAD+ <=> L-Histidine + NADH + H+ (R01163, EC 1.1.1.23). Catalysed by histidinol dehydrogenase: hisD.

Further reactions:
* L-Histidine => Hercynine. L-Histidine + 3 S-Adenosyl-L-methionine + H+ <=> Hercynine + 3 S-Adenosyl-L-homocysteine (R01169, EC 2.1.1.44). Catalysed by L-histidine Nalpha-methyltransferase: egtD (G9Q37_12970).
* Imidazole-4-acetaldehyde => Imidazole-4-acetate. Imidazole-4-acetaldehyde + NAD+ + H2O <=> Imidazole-4-acetate + NADH + H+ (R04065, EC 1.2.1.3). Catalysed by aldehyde dehydrogenase (NAD+): G9Q37_08500.

Modules complete in this genome:
* Histidine biosynthesis, PRPP => histidine (M00026)
